# RNA processing > organelle machinery > post-transcriptional gene expression regulation > plastidial RNA processing factor (PPR287)

Organism: Malus domestica
Source: MapMan bin assignment (PLAZA 5.0)

Genes assigned to this bin (2):
- MD09G1145700
- MD17G1132200

Identifier: 16.11.5.6
Parent bin: RNA processing > organelle machinery > post-transcriptional gene expression regulation
